Staphylococcus aureus subsp. aureus JH9
=======================================

Carbohydrate-active enzymes of this genome, by CAZy family (locus or protein name [GenBank protein]).
Taxonomy ID: 359786
Lineage: cellular organisms; Bacteria; Bacillati; Bacillota; Bacilli; Caryophanales; Staphylococcaceae; Staphylococcus; Staphylococcus aureus
Glycoside Hydrolases (GH) in 16 proteins; GlycosylTransferases (GT) in 22 proteins; Polysaccharide Lyases (PL) in 1 proteins; Carbohydrate Esterases (CE) in 2 proteins; Carbohydrate-Binding Modules (CBM) in 4 proteins

GH1 (2): SaurJH9_0251 [ABQ48058.1]; SaurJH9_2220 [ABQ50001.1]
GH13 (2): SaurJH9_0496 [ABQ48300.1]; SaurJH9_1564 [ABQ49358.1]
GH32 (1): SaurJH9_2078 [ABQ49860.1]
GH73 (6): SaurJH9_0363 [ABQ48169.1]; SaurJH9_0909 [ABQ48710.1]; SaurJH9_1112 [ABQ48912.1]; SaurJH9_1827 [ABQ49617.1]; SaurJH9_2330 [ABQ50110.1]; SaurJH9_2668 [ABQ50444.1]
GH170 (1): SaurJH9_0175 [ABQ47982.1]
GHnc (4): SaurJH9_2132 [ABQ49914.1]; SaurJH9_2591 [ABQ50367.1]; SaurJH9_1070 [ABQ48871.1]; SaurJH9_2010 [ABQ49794.1]
GT2 (5): SaurJH9_0243 [ABQ48050.1]; SaurJH9_0663 [ABQ48466.1]; SaurJH9_0728 [ABQ48531.1]; SaurJH9_2585 [ABQ50362.1]; SaurJH9_2690 [ABQ50466.1]
GT4 (8): SaurJH9_0116 [ABQ47923.1]; SaurJH9_0143 [ABQ47950.1]; SaurJH9_0146 [ABQ47953.1]; SaurJH9_0587 [ABQ48391.1]; SaurJH9_0588 [ABQ48392.1]; SaurJH9_1517 [ABQ49311.1]; SaurJH9_2672 [ABQ50448.1]; SaurJH9_1095 (short fragment) [ABQ48895.1]
GT8 (1): SaurJH9_2671 [ABQ50447.1]
GT26 (1): SaurJH9_0659 [ABQ48462.1]
GT28 (2): SaurJH9_1015 [ABQ48816.1]; SaurJH9_1478 [ABQ49272.1]
GT51 (3): SaurJH9_1509 [ABQ49303.1]; SaurJH9_1785 [ABQ49575.1]; SaurJH9_1928 [ABQ49713.1]
GT119 (2): SaurJH9_1173 [ABQ48973.1]; SaurJH9_2121 [ABQ49903.1]
PL8 (1): SaurJH9_2232 [ABQ50013.1]
CE4 (1): SaurJH9_2692 [ABQ50468.1]
CE9 (1): SaurJH9_0725 [ABQ48528.1]
CBM50 (2): SaurJH9_1306 [ABQ49105.1]; SaurJH9_0098 [ABQ47905.1]
CBM50+CBM50 (1): SaurJH9_0689 [ABQ48492.1]
CBM50+CBM50+CBM50 (1): SaurJH9_0486 [ABQ48290.1]